EMBL GEMs Saccharibacter floricola DSM 15669: Nitrogen metabolism
Organism: Saccharibacter floricola DSM 15669
5 reactions and 4 genes.
The model file names no subsystems; reactions are grouped by the subsystem or pathway that their identifiers have in BiGG, VMH, KEGG or MetaCyc, so a group may be only a fragment of its pathway.

1. L-glutamate ferredoxin oxidoreductase (GLMS_syn), EC 1.4.7.1
   2-Oxoglutarate + L-Glutamine + 2 H+ + 2 Reduced ferredoxin → 2 L-Glutamate + 2 Oxidized ferredoxin  (cytosol)
   Genes: WP_018979202.1

2. GLYCL 2 (GLYCL_2), EC 2.1.2.10
   CO2 + 5,10-Methylenetetrahydrofolate + NADH + Ammonium → Glycine + NAD+ + 5,6,7,8-Tetrahydrofolate  (cytosol)
   Genes: WP_026294185.1

3. Carboxylic acid dissociation (H2CO3D)
   CO2 + H2O ⇌ Carbonic acid  (cytosol)
   Genes: WP_018979143.1

4. Nitric oxide dioxygenase (NODOx), EC 1.14.12.17
   NADH + 2 Nitric oxide + 2 O2 → H+ + NAD+ + 2 Nitrate  (cytosol)
   Genes: WP_018979315.1

5. Nitric oxide dioxygenase (NODOy), EC 1.14.12.17
   NADPH + 2 Nitric oxide + 2 O2 → H+ + NADP+ + 2 Nitrate  (cytosol)
   Genes: WP_018979315.1